Gut microbiome atlas model msp_0979: Riboflavin metabolism
Organism: unclassified Christensenellaceae-Catabacteriaceae (metagenomic species pangenome msp_0979)
4 reactions.
The model file names no subsystems; reactions are grouped by the subsystem or pathway that their identifiers have in BiGG, VMH, KEGG or MetaCyc, so a group may be only a fragment of its pathway.

reaction | equation | compartment | EC | gene rule | PMID
rxn05039: pyrimidine phosphatase | H2O + 5-Amino-6--5-phosphoribitylaminouracil => Phosphate + H+ + 4--1-D-Ribitylamino-5-aminouracil | cytosol | 3.1.3.- | - | -
rxn00121: FAD nucleotidohydrolase | AMP + FMN => H2O + FAD | cytosol | 3.6.1.9, 3.6.1.18 | - | -
rxn00391: Riboflavin-5-phosphate phosphohydrolase (acid optimum) | H2O + FMN => Phosphate + H+ + Riboflavin | cytosol | 3.1.3.2 | - | -
rxn00392: ATP:riboflavin 5'-phosphotransferase | ATP + Riboflavin => ADP + FMN | cytosol | 2.7.1.26 | - | -